MapMan bin: DNA damage response > nucleotide excision repair (NER) > multi-functional TFIIh complex > CAK kinase module
Species: Trochodendron aralioides
Database: MapMan bin assignment (PLAZA 5.0)
Identifier: 14.6.3.1
Parent bin: DNA damage response > nucleotide excision repair (NER) > multi-functional TFIIh complex
Child terms with annotated genes: DNA damage response > nucleotide excision repair (NER) > multi-functional TFIIh complex > CAK kinase module > scaffolding subunit TFB3 (1); DNA damage response > nucleotide excision repair (NER) > multi-functional TFIIh complex > CAK kinase module > cyclin subunit (1); DNA damage response > nucleotide excision repair (NER) > multi-functional TFIIh complex > CAK kinase module > cyclin-dependent kinase subunit (2)

DNA damage response > nucleotide excision repair (NER) > multi-functional TFIIh complex > CAK kinase module > scaffolding subunit TFB3 (1):
- TAR625G0504

DNA damage response > nucleotide excision repair (NER) > multi-functional TFIIh complex > CAK kinase module > cyclin subunit (1):
- TAR633G2288

DNA damage response > nucleotide excision repair (NER) > multi-functional TFIIh complex > CAK kinase module > cyclin-dependent kinase subunit (2):
- TAR629G0907
- TAR371G0684
